# RNA biosynthesis > DNA-dependent RNA polymerase (Pol) complexes > Pol I-V shared regulatory components

Organism: Davidia involucrata
Source: MapMan bin assignment (PLAZA 5.0)

RNA biosynthesis > DNA-dependent RNA polymerase (Pol) complexes > Pol I-V shared regulatory components > subunit 3 (2):
Dinv15751, Dinv42183

RNA biosynthesis > DNA-dependent RNA polymerase (Pol) complexes > Pol I-V shared regulatory components > subunit 4 (2):
Dinv07137 Dinv42686

RNA biosynthesis > DNA-dependent RNA polymerase (Pol) complexes > Pol I-V shared regulatory components > subunit 5 (5):
- Dinv08499
- Dinv36671
- Dinv41638
- Dinv09257
- Dinv09281

RNA biosynthesis > DNA-dependent RNA polymerase (Pol) complexes > Pol I-V shared regulatory components > subunit 6 (2):
Dinv28474 Dinv35185

RNA biosynthesis > DNA-dependent RNA polymerase (Pol) complexes > Pol I-V shared regulatory components > subunit 7 (5):
Dinv43002, Dinv44630, Dinv43095, Dinv17058, Dinv29916

RNA biosynthesis > DNA-dependent RNA polymerase (Pol) complexes > Pol I-V shared regulatory components > subunit 8 (3):
- Dinv09469
- Dinv43978
- Dinv44171

RNA biosynthesis > DNA-dependent RNA polymerase (Pol) complexes > Pol I-V shared regulatory components > subunit 9 (2):
Dinv44302, Dinv15193

RNA biosynthesis > DNA-dependent RNA polymerase (Pol) complexes > Pol I-V shared regulatory components > subunit 10 (2):
- Dinv19174
- Dinv12651

RNA biosynthesis > DNA-dependent RNA polymerase (Pol) complexes > Pol I-V shared regulatory components > subunit 11 (4):
Dinv06204, Dinv09344, Dinv43429, Dinv34318

Identifier: 15.1.6
Parent bin: RNA biosynthesis > DNA-dependent RNA polymerase (Pol) complexes
Child terms with annotated genes: RNA biosynthesis > DNA-dependent RNA polymerase (Pol) complexes > Pol I-V shared regulatory components > subunit 3 (2); RNA biosynthesis > DNA-dependent RNA polymerase (Pol) complexes > Pol I-V shared regulatory components > subunit 4 (2); RNA biosynthesis > DNA-dependent RNA polymerase (Pol) complexes > Pol I-V shared regulatory components > subunit 5 (5); RNA biosynthesis > DNA-dependent RNA polymerase (Pol) complexes > Pol I-V shared regulatory components > subunit 6 (2); RNA biosynthesis > DNA-dependent RNA polymerase (Pol) complexes > Pol I-V shared regulatory components > subunit 7 (5); RNA biosynthesis > DNA-dependent RNA polymerase (Pol) complexes > Pol I-V shared regulatory components > subunit 8 (3); RNA biosynthesis > DNA-dependent RNA polymerase (Pol) complexes > Pol I-V shared regulatory components > subunit 9 (2); RNA biosynthesis > DNA-dependent RNA polymerase (Pol) complexes > Pol I-V shared regulatory components > subunit 10 (2); RNA biosynthesis > DNA-dependent RNA polymerase (Pol) complexes > Pol I-V shared regulatory components > subunit 11 (4)
